phenylethyl acetate biosynthesis

Organism: Saccharum spontaneum
Source: WildsugarcaneCyc enzyme list, placed on PMN pathways by enzyme name (computationally predicted pathway/genome database)

Reaction steps:
1. 2-phenylethanol + acetyl-CoA => phenylethyl acetate + coenzyme A (EC 2.3.1.224; RXN-13542)
   enzyme: phenylethanol acetyltransferase, encoded by SSPON.01G0054420-1C, SSPON.05G0027740-1B

Genes (2): SSPON.01G0054420-1C, SSPON.05G0027740-1B

Identifier: PWY-7075
Pathway class: Aromatic Compound Biosynthesis; Aroma Compound Biosynthesis; Metabolite Interconversion
Linked pathways: 2-phenylethanol -> phenylethanol biosynthesis
Expected taxonomic range: Spermatophyta
Expected taxonomic range: Spermatophyta
References: PMID 15326281, 15862098, 12692346, 16525891, 13058402, 16845703

Summary (from the reference record of this pathway):
Phenylethyl acetate has been found in a number of plants and belongs to the major group of volatile esters which define scent in flowering plants. The many volatiles that determine the composition of scent in plants are biosynthesized by a relatively small number of enzymes [PMID 15326281] which belong to basically three gene families: O-methyltransferases, acyltransferases and terpene synthases [PMID 15862098]. Acetyltransferases generally express activities towards a broader substrate spectrum; the ones which specifically acetylate 2-phenylethanol have been identified in the genus Rosa [PMID 12692346], Petunia [PMID 16525891] and Cucumis. However, to determine their role with certainty in vivo is difficult and often remains to be elucidated. It has been proposed that the specificity of acetyltransferases may be dependent on the availability of substrates and that the preferred substrates ascertained in vitro may not be consistent with the in vivo 'natural' substrate of the acetyltransferase [PMID 16525891]. The corresponding esterases which would convert phenylethyl acetate back to 2-phenylethanol still remain to be determined. However, enzymes expressing activities towards similar compounds like 1-phenylethyl acetate or phenyl acetate [PMID 13058402] in plants and microorganisms [PMID 16845703] have already been reported.
